MapMan bin: Protein biosynthesis > organelle machinery > mitochondrial ribosome > large ribosomal subunit proteome > component mtRPL9
Species: Phyllostachys edulis
Database: MapMan bin assignment (PLAZA 5.0)
Identifier: 17.7.1.1.9
Parent bin: Protein biosynthesis > organelle machinery > mitochondrial ribosome > large ribosomal subunit proteome

Genes assigned to this bin (3):
- PH02Gene29056
- PH02Gene20068
- PH02Gene31808
